Organism: Rosa chinensis

Inferred computationally, by protein orthology, from the curated rice pathway; names of forms and residue numbers follow that pathway's proteins.

Steps:

Step 1. GDP-mannose 4,6-dehydratase
Inputs: GDP-Man [cytosol]
Outputs: H2O [cytosol] + GDP-4-dehydro-6-deoxy-D-mannose [cytoplasm]
Catalyst: GDP-mannose 4,6-dehydratase [Golgi membrane], GDP-mannose 4,6-dehydratase activity (EC 4.2.1.47)
Where:
  GDP-Man = GDP-alpha-D-mannose(2-)
  GDP-4-dehydro-6-deoxy-D-mannose = GDP-4-dehydro-6-deoxy-alpha-D-mannose
  GDP-mannose 4,6-dehydratase = any of LOC112197056, LOC112187470, LOC112197227, Homologues of NAD dependent epimerase/dehydratase family protein (LOC_OS08G03570.1), Homologues of NAD dependent epimerase/dehydratase family domain containing protein (LOC_OS03G16980.1), RchiOBHm_Chr1g0349991, Homologues of UEL-1, Homologues of NAD dependent epimerase/dehydratase family domain containing protein (LOC_OS03G17000.1), Homologues of dihydroflavonol-4-reductase (LOC_OS03G08624.1)
  Homologues of NAD dependent epimerase/dehydratase family protein (LOC_OS08G03570.1) = any of LOC112190705, LOC112165417
  Homologues of NAD dependent epimerase/dehydratase family domain containing protein (LOC_OS03G16980.1) = any of LOC112182659, LOC112189592
  Homologues of UEL-1 = any of LOC112165417, LOC112190705
  Homologues of NAD dependent epimerase/dehydratase family domain containing protein (LOC_OS03G17000.1) = any of LOC112174460, LOC112187098
  Homologues of dihydroflavonol-4-reductase (LOC_OS03G08624.1) = any of LOC112174260, LOC112174457
Leads on, in another pathway, to: GDP-L-fucose synthase

Members (12): LOC112165417, LOC112174260, LOC112174457, LOC112174460, LOC112182659, LOC112187098, LOC112187470, LOC112189592, LOC112190705, LOC112197056, LOC112197227, RchiOBHm_Chr1g0349991

Name of the pathway: GDP-D-rhamnose biosynthesis
Plant Reactome R-RCH-1119428

Parent pathway: Carbohydrate metabolism